A KEGG organism pathway
Organism: Labilibaculum antarcticum (Prokaryotes > Bacteria > Bacteroidota > Labilibaculum)
Derived from the reference map by orthology, which does not show that the pathway is active here.

Reactions:
- Phenylacetic acid => Phenylacetyl-CoA. ATP + Phenylacetic acid + CoA <=> AMP + Diphosphate + Phenylacetyl-CoA (R02539, EC 6.2.1.30). Catalysed by phenylacetate-CoA ligase: ALGA_4153.
- Phenylacetyl-CoA => 2-(1,2-Epoxy-1,2-dihydrophenyl)acetyl-CoA. Phenylacetyl-CoA + Oxygen + NADPH + H+ <=> 2-(1,2-Epoxy-1,2-dihydrophenyl)acetyl-CoA + H2O + NADP+ (R09838, EC 1.14.13.149). Catalysed by ring-1,2-phenylacetyl-CoA epoxidase subunit PaaE: ALGA_0482.
- Phenylpyruvate <=> L-Phenylalanine. L-Phenylalanine + 2-Oxoglutarate <=> Phenylpyruvate + L-Glutamate (R00694, EC 2.6.1.1, 2.6.1.9). Catalysed by aspartate aminotransferase: ALGA_0365, ALGA_2078; histidinol-phosphate aminotransferase: ALGA_0208.
- Phenylpyruvate <=> 2-Hydroxy-3-phenylpropenoate (R01378, EC 5.3.2.1). Catalysed by phenylpyruvate tautomerase: ALGA_3422.
- 2-Phenylacetamide => Phenylacetic acid. 2-Phenylacetamide + H2O <=> Phenylacetic acid + Ammonia (R02540, EC 3.5.1.4). Catalysed by amidase: ALGA_3496.
- L-Phenylalanine => 2-Phenylacetamide. L-Phenylalanine + Oxygen <=> 2-Phenylacetamide + CO2 (R00698, EC 1.11.1.21). Catalysed by catalase-peroxidase: ALGA_2982.

Name of this pathway: Phenylalanine metabolism - Labilibaculum antarcticum
KEGG pathway mbas00360
Class: Metabolism > Amino acid metabolism
